MapMan bin: Protein modification > phosphorylation > TKL protein kinase superfamily > LRR-XIII protein kinase families > protein kinase (LRR-XIIIb)
Species: Allium sativum
Database: MapMan bin assignment (PLAZA 5.0)
Identifier: 18.4.1.13.2
Parent bin: Protein modification > phosphorylation > TKL protein kinase superfamily > LRR-XIII protein kinase families

Genes assigned to this bin (2):
- Asa4G01592
- Asa3G04987
